A KEGG organism pathway
Organism: Mucilaginibacter rubeus (Prokaryotes > Bacteria > Bacteroidota > Mucilaginibacter)
Genes are placed on KEGG's reference pathway by orthology. The organism may not use every step.

[Reactions]
* 3-Hydroxy-3-(4-methylpent-3-en-1-yl)glutaryl-CoA => 7-Methyl-3-oxo-6-octenoyl-CoA. 3-Hydroxy-3-(4-methylpent-3-en-1-yl)glutaryl-CoA <=> 7-Methyl-3-oxo-6-octenoyl-CoA + Acetate (R08090, EC 4.1.3.4). Catalysed by hydroxymethylglutaryl-CoA lyase: DEO27_005215.
* 7-Methyl-3-oxo-6-octenoyl-CoA => 5-Methylhex-4-enoyl-CoA. 7-Methyl-3-oxo-6-octenoyl-CoA + CoA <=> 5-Methylhex-4-enoyl-CoA + Acetyl-CoA (R08091, EC 2.3.1.16). Catalysed by acetyl-CoA acyltransferase: DEO27_003215.
* 5-Methyl-3-oxo-4-hexenoyl-CoA => 3-Methylcrotonyl-CoA. 5-Methyl-3-oxo-4-hexenoyl-CoA + CoA <=> 3-Methylcrotonyl-CoA + Acetyl-CoA (R08095, EC 2.3.1.16). Catalysed by acetyl-CoA acyltransferase: DEO27_003215.

This pathway is Pinene, camphor and geraniol degradation - Mucilaginibacter rubeus.
KEGG pathway mrub00907
Class: Metabolism > Metabolism of terpenoids and polyketides
